Vitamin digestion and absorption - Drosophila arizonae
KEGG pathway daz04977
Organism: Drosophila arizonae (Eukaryotes > Animals > Insects > Diptera)
Genes are placed on KEGG's reference pathway by orthology. The organism may not use every step.
Class: Organismal Systems > Digestive system

Vitamins are a diverse and chemically unrelated group of organic substances that share a common feature of being essential for normal health and well-being. They catalyze numerous biochemical reactions. Because humans and other mammals cannot synthesize these compounds (except for some synthesis of niacin), they must obtain them from exogenous sources via intestinal absorption. Vitamins are classified based on their solubility in water or fat. Most of the water-soluble vitamins are transported across the small intestinal membrane by carrier-mediated mechanisms, but vitamin B12, cobalamin, is transported by a receptor-mediated mechanism. Intestinal absorption of fat-soluble vitamins requires all of the processes needed for fat absorption. After digestion, these vitamins and the products of pancreatic hydrolysis of triglycerides (TG) are emulsified by bile salts to form mixed micelles which are taken up by intestinal enterocytes and incorporated into chylomicrons (CM). CM are then secreted into the lymphatic system, and finally moves into the plasma.

Interactions and regulation (reference wiring, genes placed by orthology)
* Cubn2/Cubn binds Amnionless.
* Cyanocobalamin/Methylcobalamin/Cobamide coenzyme binds Cubn2/Cubn.

Genes
* Cubn2 (108614129): cubilin homolog [K14616]
* Cubn (108618890): cubilin homolog [K14616]
* Amnionless (108609748): protein amnionless [K18259]
* MRP (108610377): multidrug resistance-associated protein 1 isoform X1 [K05665; EC 7.6.2.3]
* 108610386: thiamine transporter 2 [K14610]
* 108610844: thiamine transporter 1 isoform X1 [K14610]
* 108610858: thiamine transporter 1 [K14610]
* Rift (108608887): solute carrier family 52, riboflavin transporter, member 3-A [K14620]
* 108621843: solute carrier family 23 member 1 [K14611]
* 108609340: uncharacterized protein LOC108609340 [K14613]
* 108617102: uncharacterized protein LOC108617102 [K14613]
* 108617103: tetracycline resistance protein, class A [K14613]
* 108617104: proton-coupled folate transporter isoform X1 [K14613]
* crq (108610505): protein croquemort [K13885]
* ninaD (108611916): protein croquemort [K13885]
* 108614903: sensory neuron membrane protein 1 [K13885]
* emp (108614908): uncharacterized protein LOC108614908 [K13885]
* 108619457: vitellogenin-1 [K14073; EC 3.1.1.3]
* 108619896: pancreatic triacylglycerol lipase [K14073; EC 3.1.1.3]
* 108621110: pancreatic triacylglycerol lipase-like [K14073; EC 3.1.1.3]
* 108621113: pancreatic triacylglycerol lipase-like [K14073; EC 3.1.1.3]
* 108621117: pancreatic lipase-related protein 2 [K14073; EC 3.1.1.3]
